Organism: Brassica oleracea
Source: MapMan bin assignment (PLAZA 5.0)

Genes assigned to this bin (2):
- BolC3t21592H
- BolC3t21631H

MapMan bin: DNA damage response > DNA-protein crosslink (DPC) repair > protein component peptidase (WSS1a)
Identifier: 14.10.2
Parent bin: DNA damage response > DNA-protein crosslink (DPC) repair
